# central precocious puberty

Organism: Mus musculus
Source: Rat Genome Database disease ontology annotations
Evidence codes: ISO sequence orthology

An endocrine system disease characterized by early activation of the hypothalamic-pituitary-gonadal axis resulting in development of secondary sexual characteristics before the age of 8 years in girls and 9 years in boys.

Genes annotated directly (1):
- Dlk1 (delta like non-canonical Notch ligand 1): ISO from ClinVar

Further genes annotated to more specific terms (2):
- Kiss1r (KISS1 receptor)
- Mkrn3 (makorin, ring finger protein, 3)

Identifier: DOID:0112308
Synonyms: gonadotropin-dependant precocious puberty
Parent terms: is a Precocious Puberty
Child terms with annotated genes: central precocious puberty 2 (1); central precocious puberty 1 (1)
